Gut microbiome atlas model msp_0056: Valine, leucine and isoleucine degradation
Organism: unclassified Lachnoclostridium (metagenomic species pangenome msp_0056)
12 reactions.
The model file names no subsystems; reactions are grouped by the subsystem or pathway that their identifiers have in BiGG, VMH, KEGG or MetaCyc, so a group may be only a fragment of its pathway.

1. (R)-2-Methyl-3-oxopropanoyl-CoA CoA-carbonylmutase, EC 5.4.99.2
   L-methylmalonyl-CoA <=> Succinyl-CoA  (cytosol)

2. Propanoyl-CoA:acetyl-CoA C-acyltransferase, EC 2.3.1.16
   CoA + 2-Methylacetoacetyl-CoA => Acetyl-CoA + Propionyl-CoA  (cytosol)

3. Propanoyl-CoA:carbon-dioxide ligase (ADP-forming), EC 6.4.1.3
   ATP + Propionyl-CoA + H2CO3 => ADP + Phosphate + H+ + D-methylmalonyl-CoA  (cytosol)

4. (R)-2-Methyl-3-oxopropanoyl-CoA 2-epimerase, EC 5.1.99.1
   L-methylmalonyl-CoA <=> D-methylmalonyl-CoA  (cytosol)

5. L-Leucine:2-oxoglutarate aminotransferase, EC 2.6.1.42, 2.6.1.6, 2.6.1.67
   2-Oxoglutarate + L-Leucine <=> L-Glutamate + 4MOP  (cytosol)

6. L-Valine:2-oxoglutarate aminotransferase, EC 2.6.1.42, 2.6.1.6
   2-Oxoglutarate + L-Valine <=> L-Glutamate + 3-Methyl-2-oxobutanoate  (cytosol)

7. L-Isoleucine:2-oxoglutarate aminotransferase, EC 2.6.1.42
   2-Oxoglutarate + L-Isoleucine <=> L-Glutamate + 3MOP  (cytosol)

8. (S)-Methylmalonate semialdehyde:NAD+ oxidoreductase, EC 1.2.1.3
   H2O + NAD + 3-Oxo-2-methylpropanoate => NADH + 2 H+ + Methylmalonate  (cytosol)

9. 3-Hydroxyisopentyl-CoA hydro-lyase, EC 4.2.1.17
   3-Hydroxyisovaleryl-CoA => H2O + Dimethylacryloyl-CoA  (cytosol)

10. 3-Methylbutanoyl-CoA:(acceptor) 2,3-oxidoreductase, EC 1.3.99.3, 1.3.99.10
   FADH2 + Dimethylacryloyl-CoA => FAD + Isovaleryl-CoA  (cytosol)

11. (2S,3S)-3-Hydroxy-2-methylbutanoyl-CoA hydro-liase, EC 4.2.1.17
   2-methyl-3-hydroxy-butyryl-CoA <=> H2O + Tiglyl-CoA  (cytosol)

12. (S)-3-Hydroxyisobutyryl-CoA hydro-lyase, EC 4.2.1.17
   H2O + Methacrylyl-CoA <=> (S)-3-Hydroxyisobutyryl-CoA  (cytosol)